Pathway: Nucleotide excision repair - Pseudomonas simiae PCL1751
KEGG pathway pfw03420
Organism: Pseudomonas simiae PCL1751 (Prokaryotes > Bacteria > other Gammaproteobacteria > Pseudomonas)
Projected from a reference pathway through KEGG orthologs, so not all of it need apply to this organism.
Class: Genetic Information Processing > Replication and repair

[Genes]
- ligA (PF1751_v1c40970): NAD-dependent DNA ligase LigA [K01972; EC 6.5.1.2]
- ligB (PF1751_v1c51330): NAD-dependent DNA ligase LigB [K01972; EC 6.5.1.2]
- polA (PF1751_v1c00800): DNA polymerase I [K02335; EC 2.7.7.7]
- uvrD (PF1751_v1c54890): DNA helicase II [K03657; EC 5.6.2.4]
- uvrA (PF1751_v1c30350): excinuclease ABC subunit A [K03701]
- uvrA (PF1751_v1c49230): excinuclease ABC subunit A [K03701]
- uvrB (PF1751_v1c37130): excinuclease ABC subunit B [K03702]
- uvrC (PF1751_v1c20190): excinuclease ABC subunit C [K03703]
- mfd (PF1751_v1c15510): transcription-repair coupling factor [K03723; EC 5.6.2.4]
- PF1751_v1c26280: hypothetical protein [K10844; EC 5.6.2.3]
